Galactose metabolism in Caldicellulosiruptor saccharolyticus DSM 8903

Class: Carbohydrate metabolism. Proteins placed by automatic annotation (unreviewed entries).

Member: galactokinase (EC 2.7.1.6). Genes: galK (Csac_1511, A4XJL9)
  alpha-D-galactose + ATP = alpha-D-galactose 1-phosphate + ADP + H(+) [RHEA:13553]
Member: UDP-glucose--hexose-1-phosphate uridylyltransferase (EC 2.7.7.12). Genes: Csac_1510 (A4XJL8)
  alpha-D-galactose 1-phosphate + UDP-alpha-D-glucose = alpha-D-glucose 1-phosphate + UDP-alpha-D-galactose [RHEA:13989]
Member: UDP-glucose 4-epimerase (EC 5.1.3.2). Genes: Csac_1512 (A4XJM0)
  UDP-alpha-D-glucose = UDP-alpha-D-galactose [RHEA:22168]
